Pathway: Peptidoglycan biosynthesis - Nautilia profundicola
KEGG pathway nam00550
Organism: Nautilia profundicola (Prokaryotes > Bacteria > Campylobacterota > Nautilia)
Projected from a reference pathway through KEGG orthologs, so not all of it need apply to this organism.
Class: Metabolism > Glycan biosynthesis and metabolism

[Reactions]
UDP-N-acetyl-alpha-D-glucosamine => UDP-N-acetyl-3-(1-carboxyvinyl)-D-glucosamine. Phosphoenolpyruvate + UDP-N-acetyl-alpha-D-glucosamine <=> UDP-N-acetyl-3-(1-carboxyvinyl)-D-glucosamine + Orthophosphate (R00660, EC 2.5.1.7). Catalysed by UDP-N-acetylglucosamine 1-carboxyvinyltransferase: murA (NAMH_0903).
UDP-N-acetyl-3-(1-carboxyvinyl)-D-glucosamine => UDP-N-acetylmuramate. UDP-N-acetylmuramate + NAD+ <=> UDP-N-acetyl-3-(1-carboxyvinyl)-D-glucosamine + NADH + H+ (R03191, EC 1.3.1.98). Catalysed by UDP-N-acetylmuramate dehydrogenase: murB (NAMH_0270).
UDP-N-acetylmuramate => UDP-N-acetylmuramoyl-L-alanine. ATP + UDP-N-acetylmuramate + L-Alanine <=> ADP + Orthophosphate + UDP-N-acetylmuramoyl-L-alanine (R03193, EC 6.3.2.8). Catalysed by UDP-N-acetylmuramate--alanine ligase: murC (NAMH_0861).
UDP-N-acetylmuramoyl-L-alanine => UDP-N-acetylmuramoyl-L-alanyl-D-glutamate. ATP + UDP-N-acetylmuramoyl-L-alanine + D-Glutamate <=> ADP + Orthophosphate + UDP-N-acetylmuramoyl-L-alanyl-D-glutamate (R02783, EC 6.3.2.9). Catalysed by UDP-N-acetylmuramoylalanine--D-glutamate ligase: murD (NAMH_0289).
UDP-N-acetylmuramoyl-L-alanyl-gamma-D-glutamyl-L-lysine + D-Alanyl-D-alanine => UDPMurNAc(oyl-L-Ala-D-gamma-Glu-L-Lys-D-Ala-D-Ala). ATP + UDP-N-acetylmuramoyl-L-alanyl-gamma-D-glutamyl-L-lysine + D-Alanyl-D-alanine <=> ADP + Orthophosphate + UDPMurNAc(oyl-L-Ala-D-gamma-Glu-L-Lys-D-Ala-D-Ala) (R04573, EC 6.3.2.10). Catalysed by UDP-N-acetylmuramoyl-tripeptide--D-alanyl-D-alanine ligase: NAMH_0943.
UDPMurNAc(oyl-L-Ala-D-gamma-Glu-L-Lys-D-Ala-D-Ala) + di-trans,poly-cis-Undecaprenyl phosphate => MurAc(oyl-L-Ala-D-gamma-Glu-L-Lys-D-Ala-D-Ala)-diphospho-undecaprenol. UDPMurNAc(oyl-L-Ala-D-gamma-Glu-L-Lys-D-Ala-D-Ala) + di-trans,poly-cis-Undecaprenyl phosphate <=> UMP + MurAc(oyl-L-Ala-D-gamma-Glu-L-Lys-D-Ala-D-Ala)-diphospho-undecaprenol (R05629, EC 2.7.8.13). Catalysed by phospho-N-acetylmuramoyl-pentapeptide-transferase: mraY (NAMH_0291).
MurAc(oyl-L-Ala-D-gamma-Glu-L-Lys-D-Ala-D-Ala)-diphospho-undecaprenol => Undecaprenyl-diphospho-N-acetylmuramoyl-(N-acetylglucosamine)-L-alanyl-gamma-D-glutamyl-L-lysyl-D-alanyl-D-alanine. MurAc(oyl-L-Ala-D-gamma-Glu-L-Lys-D-Ala-D-Ala)-diphospho-undecaprenol + UDP-N-acetyl-alpha-D-glucosamine <=> Undecaprenyl-diphospho-N-acetylmuramoyl-(N-acetylglucosamine)-L-alanyl-gamma-D-glutamyl-L-lysyl-D-alanyl-D-alanine + UDP (R05662, EC 2.4.1.227). Catalysed by UDP-N-acetylglucosamine--N-acetylmuramyl-(pentapeptide) pyrophosphoryl-undecaprenol N-acetylglucosamine transferase: murG (NAMH_1709).
UDP-N-acetylmuramoyl-L-alanyl-D-glutamate => UDP-N-acetylmuramoyl-L-alanyl-gamma-D-glutamyl-meso-2,6-diaminopimelate. ATP + UDP-N-acetylmuramoyl-L-alanyl-D-glutamate + meso-2,6-Diaminoheptanedioate <=> ADP + Orthophosphate + UDP-N-acetylmuramoyl-L-alanyl-gamma-D-glutamyl-meso-2,6-diaminopimelate (R02788, EC 6.3.2.13). Catalysed by UDP-N-acetylmuramoyl-L-alanyl-D-glutamate--2,6-diaminopimelate ligase: NAMH_1691.
UDP-N-acetylmuramoyl-L-alanyl-gamma-D-glutamyl-meso-2,6-diaminopimelate + D-Alanyl-D-alanine => UDP-N-acetylmuramoyl-L-alanyl-D-glutamyl-6-carboxy-L-lysyl-D-alanyl-D-alanine. ATP + UDP-N-acetylmuramoyl-L-alanyl-gamma-D-glutamyl-meso-2,6-diaminopimelate + D-Alanyl-D-alanine <=> ADP + Orthophosphate + UDP-N-acetylmuramoyl-L-alanyl-D-glutamyl-6-carboxy-L-lysyl-D-alanyl-D-alanine (R04617, EC 6.3.2.10). Catalysed by UDP-N-acetylmuramoyl-tripeptide--D-alanyl-D-alanine ligase: NAMH_0943.
UDP-N-acetylmuramoyl-L-alanyl-D-glutamyl-6-carboxy-L-lysyl-D-alanyl-D-alanine + di-trans,poly-cis-Undecaprenyl phosphate => Undecaprenyl-diphospho-N-acetylmuramoyl-L-alanyl-D-glutamyl-meso-2,6-diaminopimeloyl-D-alanyl-D-alanine. UDP-N-acetylmuramoyl-L-alanyl-D-glutamyl-6-carboxy-L-lysyl-D-alanyl-D-alanine + di-trans,poly-cis-Undecaprenyl phosphate <=> UMP + Undecaprenyl-diphospho-N-acetylmuramoyl-L-alanyl-D-glutamyl-meso-2,6-diaminopimeloyl-D-alanyl-D-alanine (R05630, EC 2.7.8.13). Catalysed by phospho-N-acetylmuramoyl-pentapeptide-transferase: mraY.
Undecaprenyl-diphospho-N-acetylmuramoyl-L-alanyl-D-glutamyl-meso-2,6-diaminopimeloyl-D-alanyl-D-alanine => Undecaprenyl-diphospho-N-acetylmuramoyl-(N-acetylglucosamine)-L-alanyl-D-glutamyl-meso-2,6-diaminopimeloyl-D-alanyl-D-alanine. Undecaprenyl-diphospho-N-acetylmuramoyl-L-alanyl-D-glutamyl-meso-2,6-diaminopimeloyl-D-alanyl-D-alanine + UDP-N-acetyl-alpha-D-glucosamine <=> Undecaprenyl-diphospho-N-acetylmuramoyl-(N-acetylglucosamine)-L-alanyl-D-glutamyl-meso-2,6-diaminopimeloyl-D-alanyl-D-alanine + UDP (R05032, EC 2.4.1.227). Catalysed by UDP-N-acetylglucosamine--N-acetylmuramyl-(pentapeptide) pyrophosphoryl-undecaprenol N-acetylglucosamine transferase: murG.
UDP-N-acetyl-3-(1-carboxyvinyl)-D-glucosamine => UDP-N-acetylmuramate. UDP-N-acetylmuramate + NADP+ <=> UDP-N-acetyl-3-(1-carboxyvinyl)-D-glucosamine + NADPH + H+ (R03192, EC 1.3.1.98). Catalysed by UDP-N-acetylmuramate dehydrogenase: murB.
D-Alanine <=> D-Alanyl-D-alanine. ATP + 2 D-Alanine <=> ADP + Orthophosphate + D-Alanyl-D-alanine (R01150, EC 6.3.2.4). Catalysed by D-alanine-D-alanine ligase: NAMH_0945.
trans,trans-Farnesyl diphosphate => di-trans,poly-cis-Undecaprenyl diphosphate. trans,trans-Farnesyl diphosphate + 8 Isopentenyl diphosphate <=> di-trans,poly-cis-Undecaprenyl diphosphate + 8 Diphosphate (R06447, EC 2.5.1.31). Catalysed by undecaprenyl diphosphate synthase: uppS (NAMH_1166).
di-trans,poly-cis-Undecaprenyl diphosphate => di-trans,poly-cis-Undecaprenyl phosphate. di-trans,poly-cis-Undecaprenyl diphosphate + H2O <=> di-trans,poly-cis-Undecaprenyl phosphate + Orthophosphate (R05627, EC 3.6.1.27). Catalysed by undecaprenyl-diphosphatase: NAMH_0152.

[Other genes on the map]
NAMH_0124: penicillin-binding protein 1A (PBP-1a) (PBP1a) [K05366; EC 2.4.99.28, 3.4.16.4]
NAMH_1191: peptidoglycan glycosyltransferase [K05515; EC 3.4.16.4]
NAMH_1703: penicillin-binding protein [K03587; EC 3.4.16.4]
